FAD biosynthesis in Amycolatopsis vastitatis

Class: Cofactor biosynthesis. Proteins placed by automatic annotation (unreviewed entries).

Sub-pathway: FAD from FMN
Step 1 of 1: FAD synthase (EC 2.7.7.2); riboflavin kinase (EC 2.7.1.26). Genes: ribF (CF165_11635, A0A229TD22)
  FMN + ATP + H(+) = FAD + diphosphate [RHEA:17237]
  riboflavin + ATP = FMN + ADP + H(+) [RHEA:14357]
